EMBL GEMs Mycoplasma crocodyli MP145: Nucleotides and nucleic acids
Organism: Mycoplasma crocodyli MP145
5 reactions and 1 gene.
The model file names no subsystems; reactions are grouped by the subsystem or pathway that their identifiers have in BiGG, VMH, KEGG or MetaCyc, so a group may be only a fragment of its pathway.

1. 3  nucleotidase  3  AMP, EC 3.1.3.6
   H2O + 3'-AMP => Adenosine + Phosphate  (cytosol)
   Genes: WP_013054561.1

2. 3  nucleotidase  3  UMP, EC 3.1.3.6
   H2O + 3'-UMP => Phosphate + Uridine  (cytosol)
   Genes: WP_013054561.1

3. 3  nucleotidase  3  cMP, EC 3.1.3.6
   H2O + 3'-cmp => Cytidine + Phosphate  (cytosol)
   Genes: WP_013054561.1

4. 3  nucleotidase  guanosine 3  phosphate, EC 3.1.3.6
   H2O + 3'-GMP => Guanosine + Phosphate  (cytosol)
   Genes: WP_013054561.1

5. NAD kinase  GTP, EC 2.7.1.23
   GTP + NAD+ => GDP + H+ + NADP+  (cytosol)